Organism: Glycine max
Source: MapMan bin assignment (MapMan store resource 533)

Genes assigned to this bin (1):
- LOC100527612 (uncharacterized LOC100527612)

MapMan bin: DNA damage response > homologous recombination repair (HR) > BRCC regulatory holo-complex > BRCA1-A deubiquitination complex > component NBA1
Identifier: 14.3.1.2.3
Parent bin: DNA damage response > homologous recombination repair (HR) > BRCC regulatory holo-complex > BRCA1-A deubiquitination complex
